16bestgem Ascophyllum nodosum MALE: PWY-5386-1
Organism: Ascophyllum nodosum
3 reactions and 14 genes.

1. (R)-S-Lactoylglutathione methylglyoxal-lyase (isomerizing) (GLYOXI-RXN)
   (R)-S-lactoylglutathione <-> methylglyoxal + glutathione  (cytosol)
   Genes: (A_nodosum_M_contig366_19_1) or (A_nodosum_M_contig98_68_1) or (A_nodosum_M_contig124_55_1) or (A_nodosum_M_contig284_25_1) or (A_nodosum_M_contig124_55_1 and A_nodosum_M_contig98_68_1) or (A_nodosum_M_contig154_70_1) or (A_nodosum_M_contig260_4_1) or (A_nodosum_M_contig129_54_1)

2. S-(2-Hydroxyacyl)glutathione hydrolase (GLYOXII-RXN)
   (R)-S-lactoylglutathione + H2O -> H+ + glutathione + (R)-lactate  (cytosol)
   Genes: (A_nodosum_M_contig250_23_1) or (A_nodosum_M_contig25_13_2) or (A_nodosum_M_contig18_11_2)

3. (R)-lactate:ferricytochrome-c 2-oxidoreductase (D-LACTATE-DEHYDROGENASE-CYTOCHROME-RXN)
   (R)-lactate + 2 an oxidized c-type cytochrome -> pyruvate + 2 a reduced c-type cytochrome + 2 H+  (cytosol)
   Genes: (A_nodosum_M_contig32_28_2) or (A_nodosum_M_contig378_4_2) or (A_nodosum_M_contig1676_11_3) or (A_nodosum_M_contig301_38_4)